Organism: Clostridium magnum DSM 2767. Proteins placed by automatic annotation (unreviewed entries).

Sub-pathway: S-adenosylmethioninamine from S-adenosyl-L-methionine
Step 1 of 1: adenosylmethionine decarboxylase (EC 4.1.1.50). Genes: speH (CLMAG_28930, A0A161WHH0)
  S-adenosyl-L-methionine + H(+) = S-adenosyl 3-(methylsulfanyl)propylamine + CO2 [RHEA:15981]

Pathway: S-adenosylmethioninamine biosynthesis (amine and polyamine biosynthesis) in Clostridium magnum DSM 2767.
